Protoheme biosynthesis in Pontibacter virosus

Class: Porphyrin-containing compound metabolism. Proteins placed by automatic annotation (unreviewed entries).

Sub-pathway: protoheme from protoporphyrin-IX
Step 1 of 1: protoporphyrin ferrochelatase (EC 4.98.1.1); coproporphyrin ferrochelatase (EC 4.99.1.9). Genes: hemH (C8E01_11272, A0A2U1ASC6)
  heme b + 2 H(+) = protoporphyrin IX + Fe(2+) [RHEA:22584]
  Fe-coproporphyrin III + 2 H(+) = coproporphyrin III + Fe(2+) [RHEA:49572]

Not placed at a step:
Member: coproporphyrinogen III oxidase (coproporphyrin-forming) (EC 1.3.3.15). Genes: C8E01_12520 (A0A2U1AJK1)
  coproporphyrinogen III + 3 O2 = coproporphyrin III + 3 H2O2 [RHEA:43436]
